Organism: Solanum tuberosum
Source: MapMan bin assignment (PLAZA 5.0)

Component RPT1 (2):
LOC102584898, LOC102603313

Component RPT2 (2):
- PGSC0003DMG400015804
- LOC102604637 (26S proteasome regulatory subunit 4 homolog A)

Component RPT3 (3):
- LOC102577768 (POTATP1)
- PGSC0003DMG400002408
- LOC102579765 (26S protease regulatory subunit 6B homolog)

Component RPT4 (1):
LOC102589500

Component RPT5 (1):
- LOC102580368 (26S protease regulatory subunit 6A homolog)

MapMan bin: Protein homeostasis > ubiquitin-proteasome system > 26S proteasome > 19S regulatory particle > ATPase components
Identifier: 19.2.5.2.1
Parent bin: Protein homeostasis > ubiquitin-proteasome system > 26S proteasome > 19S regulatory particle
Child terms with annotated genes: Protein homeostasis > ubiquitin-proteasome system > 26S proteasome > 19S regulatory particle > ATPase components > regulatory component RPT1 (2); Protein homeostasis > ubiquitin-proteasome system > 26S proteasome > 19S regulatory particle > ATPase components > regulatory component RPT2 (2); Protein homeostasis > ubiquitin-proteasome system > 26S proteasome > 19S regulatory particle > ATPase components > regulatory component RPT3 (3); Protein homeostasis > ubiquitin-proteasome system > 26S proteasome > 19S regulatory particle > ATPase components > regulatory component RPT4 (1); Protein homeostasis > ubiquitin-proteasome system > 26S proteasome > 19S regulatory particle > ATPase components > regulatory component RPT5 (1)
